Folate biosynthesis - Fructilactobacillus hinvesii
KEGG pathway fhin00790
Organism: Fructilactobacillus hinvesii (Prokaryotes > Bacteria > Bacilli > Fructilactobacillus)
Derived from the reference map by orthology, which does not show that the pathway is active here.
Class: Metabolism > Metabolism of cofactors and vitamins

Reactions:
- Dihydropteroate => Dihydrofolate. ATP + Dihydropteroate + L-Glutamate <=> ADP + Orthophosphate + Dihydrofolate (R02237, EC 6.3.2.12, 6.3.2.17). Catalysed by dihydrofolate synthase / folylpolyglutamate synthase: M3M39_06140.
- Dihydrofolate <=> Tetrahydrofolate. Tetrahydrofolate + NAD+ <=> Dihydrofolate + NADH + H+ (R00936, EC 1.5.1.3). Catalysed by dihydrofolate reductase: M3M39_04665.
- Dihydrofolate <=> Tetrahydrofolate. Tetrahydrofolate + NADP+ <=> Dihydrofolate + NADPH + H+ (R00939, EC 1.5.1.3). Catalysed by dihydrofolate reductase: M3M39_04665.
- GTP => 2,5-Diamino-6-(5-phospho-D-ribosylamino)pyrimidin-4(3H)-one. GTP + 4 H2O <=> Formate + 2,5-Diamino-6-(5-phospho-D-ribosylamino)pyrimidin-4(3H)-one + 2 Orthophosphate (R00425, EC 3.5.4.25). Catalysed by 3,4-dihydroxy 2-butanone 4-phosphate synthase / GTP cyclohydrolase II: ribA (M3M39_06420).
- Dihydrofolate <=> Folate. Dihydrofolate + NAD+ <=> Folate + NADH + H+ (R02235, EC 1.5.1.3). Catalysed by dihydrofolate reductase: M3M39_04665.
- Folate => Tetrahydrofolate. Tetrahydrofolate + 2 NAD+ <=> Folate + 2 NADH + 2 H+ (R00937, EC 1.5.1.3). Catalysed by dihydrofolate reductase: M3M39_04665.
- Tetrahydrofolate <=> THF-L-glutamate. ATP + Tetrahydrofolate + L-Glutamate <=> ADP + Orthophosphate + THF-L-glutamate (R00942, EC 6.3.2.17). Catalysed by dihydrofolate synthase / folylpolyglutamate synthase: M3M39_06140.
- Folate => Tetrahydrofolate. Tetrahydrofolate + 2 NADP+ <=> Folate + 2 NADPH + 2 H+ (R00940, EC 1.5.1.3). Catalysed by dihydrofolate reductase: M3M39_04665.
- Dihydrofolate <=> Folate. Dihydrofolate + NADP+ <=> Folate + NADPH + H+ (R02236, EC 1.5.1.3). Catalysed by dihydrofolate reductase: M3M39_04665.
- 7,8-Dihydrobiopterin => Tetrahydrobiopterin. Tetrahydrobiopterin + NADP+ <=> 7,8-Dihydrobiopterin + NADPH + H+ (R11765, EC 1.5.1.3). Catalysed by dihydrofolate reductase: M3M39_04665.
- THF-polyglutamate <=> THF-polyglutamate. ATP + THF-polyglutamate(n) + L-Glutamate <=> ADP + Orthophosphate + THF-polyglutamate(n+1) (R04241, EC 6.3.2.17). Catalysed by dihydrofolate synthase / folylpolyglutamate synthase: M3M39_06140.
